One subsystem of EMBL GEMs Roseovarius indicus B108, a genome-scale metabolic model of Roseovarius indicus B108: 16 reactions and 18 genes.
The model file names no subsystems; reactions are grouped by the subsystem or pathway that their identifiers have in BiGG, VMH, KEGG or MetaCyc, so a group may be only a fragment of its pathway.

1. Homoserine O trans acetylase, EC 2.3.1.31
   Acetyl-CoA + L-Homoserine ⇌ Coenzyme A + O Acetyl L homoserine  (cytosol)
   Genes: RIdsm_RS09730 [WP_057813651_1] or metA [WP_057815228_1]

2. O acetylhomoserine  thiol  lyase, EC 2.5.1.49
   Hydrogen sulfide + O Acetyl L homoserine → Acetate + H+ + L-Homocysteine  (cytosol)
   Genes: RIdsm_RS09730 [WP_057813651_1]

3. Cystathionine beta synthase, EC 4.2.1.22
   L-Homocysteine + L-Serine → L-Cystathionine + H2O  (cytosol)
   Genes: WP_057813252.1

4. Cystathionine b-lyase, EC 4.4.1.8
   L-Cystathionine + H2O → L-Homocysteine + Ammonium + Pyruvate  (cytosol)
   Genes: RIdsm_RS09730 [WP_057813651_1] or RIdsm_RS02520 [WP_082647564_1]

5. Homocysteine S-methyltransferase, EC 2.1.1.10
   S-Adenosyl-L-methionine + L-Homocysteine → S-Adenosyl-L-homocysteine + H+ + L-Methionine  (cytosol)
   Genes: RIdsm_RS24550 [WP_057812577_1]

6. Cytosine 5 methyltransferase, EC 2.1.1.37
   S-Adenosyl-L-methionine + Cytosine ⇌ S-Adenosyl-L-homocysteine + H+ + 5-Methylcytosine  (cytosol)
   Genes: RIdsm_RS12500 [WP_082647401_1]

7. Methionine adenosyltransferase, EC 2.5.1.6
   ATP + H2O + L-Methionine → S-Adenosyl-L-methionine + Phosphate + Diphosphate  (cytosol)
   Genes: metK [WP_057814101_1] or metK [WP_057818985_1]

8. Methionine oxidation (spontaneous)
   Hydrogen peroxide + L-Methionine → H2O + L-Methionine Sulfoxide  (cytosol)
   Genes: none (spontaneous)

9. L-methionine-S-oxide reductase, EC 1.8.4.14
   L-Methionine Sulfoxide + Reduced thioredoxin → H2O + L-Methionine + Oxidized thioredoxin  (cytosol)
   Genes: msrB [WP_057812404_1] or msrA [WP_057812406_1] or RIdsm_RS25015 [WP_057812407_1] or (trxA [WP_057812033_1] and RIdsm_RS25015 [WP_057812407_1]) or (RIdsm_RS25015 [WP_057812407_1] and RIdsm_RS16315 [WP_057818664_1])

10. Methionine oxidation 2 (spontaneous)
   Hydrogen peroxide + L-Methionine → H2O + L-methionine-R-sulfoxide  (cytosol)
   Genes: none (spontaneous)

11. L-methionine-R-sulfoxide reductase, EC 1.8.4.14
   L-methionine-R-sulfoxide + Reduced thioredoxin → H2O + L-Methionine + Oxidized thioredoxin  (cytosol)
   Genes: msrB [WP_057812404_1] or (trxA [WP_057812033_1] and msrB [WP_057818563_1]) or (msrB [WP_057818563_1] and RIdsm_RS16315 [WP_057818664_1])

12. Methionine synthase, EC 2.1.1.13
   5-Methyltetrahydrofolate + L-Homocysteine → H+ + L-Methionine + 5,6,7,8-Tetrahydrofolate  (cytosol)
   Genes: WP_057814846.1 or RIdsm_RS13935 [WP_057815263_1] or bmt [WP_057815418_1] or RIdsm_RS08860 [WP_082647282_1]

13. Homoserine O-succinyltransferase, EC 2.3.1.46
   L-Homoserine + Succinyl-CoA → Coenzyme A + O-Succinyl-L-homoserine  (cytosol)
   Genes: metA [WP_057815228_1]

14. O-succinylhomoserine lyase (L-cysteine), EC 2.5.1.48
   L-Cysteine + O-Succinyl-L-homoserine → L-Cystathionine + H+ + Succinate  (cytosol)
   Genes: RIdsm_RS09730 [WP_057813651_1] or (RIdsm_RS12865 [WP_057815620_1] and metZ [WP_057816853_1])

15. O-succinylhomoserine lyase (H2S), EC 2.5.1.48
   Hydrogen sulfide + O-Succinyl-L-homoserine → H+ + L-Homocysteine + Succinate  (cytosol)
   Genes: RIdsm_RS09730 [WP_057813651_1]

16. O succinylhomoserine lyase  elimination   reversible, EC 4.2.99.9
   H2O + O-Succinyl-L-homoserine → 2-Oxobutanoate + H+ + Ammonium + Succinate  (cytosol)
   Genes: RIdsm_RS12865 [WP_057815620_1] and metZ [WP_057816853_1]

Genes: RIdsm_RS09730, RIdsm_RS02520, WP_057813252.1, RIdsm_RS12500, RIdsm_RS24550, metA, metK, WP_057814846.1, RIdsm_RS13935, bmt, RIdsm_RS08860, msrB, msrA, RIdsm_RS25015, trxA, RIdsm_RS16315, RIdsm_RS12865, metZ

Subsystem: Methionine Metabolism